Organism: Lactuca sativa
Source: MapMan bin assignment (PLAZA 5.0)

Genes assigned to this bin (2):
- Lsat_1_v5_gn_2_103600
- Lsat_1_v5_gn_6_31701

MapMan bin: Vesicle trafficking > post-Golgi trafficking > target membrane fusion > membrane fusion complexes > Qb-type SNARE components > membrin-group component
Identifier: 22.3.5.1.2.2
Parent bin: Vesicle trafficking > post-Golgi trafficking > target membrane fusion > membrane fusion complexes > Qb-type SNARE components
